Organism: Gallus gallus

Ligands in cell-cell communication lists:
F7: listed by ConnectomeDB2025; inferred from the human pair; PMID 9925787
PLG: listed by ConnectomeDB2025; inferred from the human pair; PMID 9490681

Receptor: F3